A KEGG organism pathway
Organism: Glaesserella sp. 15-184 (Prokaryotes > Bacteria > other Gammaproteobacteria > Glaesserella)
Projected from a reference pathway through KEGG orthologs, so not all of it need apply to this organism.
Only part of this genome's gene assignments is listed here.

Reactions:
L-Tyrosine <=> 3-(4-Hydroxyphenyl)pyruvate. L-Tyrosine + 2-Oxoglutarate <=> 3-(4-Hydroxyphenyl)pyruvate + L-Glutamate (R00734, EC 2.6.1.1, 2.6.1.9). Catalysed by aspartate aminotransferase: CJD39_03395; histidinol-phosphate aminotransferase: CJD39_04000.
4-Hydroxyphenylacetate => 3,4-Dihydroxyphenylacetate. 4-Hydroxyphenylacetate + Oxygen + NADH + H+ <=> 3,4-Dihydroxyphenylacetate + NAD+ + H2O (R02698, EC 1.14.14.9). Catalysed by flavin reductase (NADH): hpaC (CJD39_07540).
Succinate semialdehyde => Succinate. Succinate semialdehyde + NAD+ + H2O <=> Succinate + NADH + H+ (R00713, EC 1.2.1.16). Catalysed by succinate-semialdehyde dehydrogenase / glutarate-semialdehyde dehydrogenase: gabD (CJD39_08795).
Succinate semialdehyde => Succinate. Succinate semialdehyde + NADP+ + H2O <=> Succinate + NADPH + H+ (R00714, EC 1.2.1.16, 1.2.1.79). Catalysed by succinate-semialdehyde dehydrogenase / glutarate-semialdehyde dehydrogenase: gabD.
3-Hydroxyphenylacetate => 3,4-Dihydroxyphenylacetate. 3-Hydroxyphenylacetate + Oxygen + NADH + H+ <=> 3,4-Dihydroxyphenylacetate + NAD+ + H2O (R03299, EC 1.14.14.9). Catalysed by flavin reductase (NADH): hpaC.
3,4-Dihydroxyphenylethyleneglycol <=> 3,4-Dihydroxymandelaldehyde. 3,4-Dihydroxyphenylethyleneglycol + NAD+ <=> 3,4-Dihydroxymandelaldehyde + NADH + H+ (R04880, EC 1.1.1.1). Catalysed by acetaldehyde dehydrogenase / alcohol dehydrogenase: CJD39_10380.

The pathway described above: Tyrosine metabolism - Glaesserella sp. 15-184
KEGG pathway gle00350
Class: Metabolism > Amino acid metabolism
